Styrene degradation - Paucibacter sp. KCTC 42545
KEGG pathway pkt00643
Organism: Paucibacter sp. KCTC 42545 (Prokaryotes > Bacteria > Betaproteobacteria > Roseateles)
Derived from the reference map by orthology, which does not show that the pathway is active here.
Only part of this genome's gene assignments is listed here.
Class: Metabolism > Xenobiotics biodegradation and metabolism

## Reactions
  4-Maleylacetoacetate <=> 4-Fumarylacetoacetate (R03181, EC 5.2.1.2). Catalysed by maleylacetoacetate isomerase: AT984_03020.
  4-Fumarylacetoacetate => Fumarate + Acetoacetate. Acetoacetate + Fumarate <=> 4-Fumarylacetoacetate + H2O (R01364, EC 3.7.1.2). Catalysed by fumarylacetoacetase: AT984_13210; fumarylacetoacetate (FAA) hydrolase: AT984_20955.
